Lipoate biosynthesis in Yoonia vestfoldensis SMR4r

Genome GCF_002158905.1 (Alphaproteobacteria); 2 of 3 orthologous groups present.

- LipA, Lipoate synthase (COG0320; EC 2.8.1.8): LOKVESSMR4R_RS07620 (WP_087212827.1, 319 aa)
- LipB, Lipoate-protein ligase B (COG0321; EC 2.3.1.181): LOKVESSMR4R_RS05195 (WP_087206611.1, 214 aa)
Not found in this genome: LplA (COG0095)
